EMBL GEMs Streptomyces atratus OK008: Glycerolipid metabolism
Organism: Streptomyces atratus OK008
3 reactions and 5 genes.
The model file names no subsystems; reactions are grouped by the subsystem or pathway that their identifiers have in BiGG, VMH, KEGG or MetaCyc, so a group may be only a fragment of its pathway.

1. Alcohol dehydrogenase  glycerol  NADP, EC 1.1.1.72
   D-Glyceraldehyde + H+ + Nicotinamide adenine dinucleotide phosphate - reduced -> Glycerol + Nicotinamide adenine dinucleotide phosphate  (cytosol)
   Genes: WP_037696866.1 or WP_037700440.1

2. Dihydroxyacetone kinase, EC 2.7.1.29
   ATP + Dihydroxyacetone -> ADP + Dihydroxyacetone phosphate + H+  (cytosol)
   Genes: WP_051956629.1

3. D-Glyceraldehyde dehydrogenase, EC 1.2.1.3
   D-Glyceraldehyde + H2O + Nicotinamide adenine dinucleotide -> (R)-Glycerate + 2 H+ + Nicotinamide adenine dinucleotide - reduced  (cytosol)
   Genes: WP_037688405.1 or WP_037690980.1

Genes: WP_037696866.1, WP_037700440.1, WP_051956629.1, WP_037688405.1, WP_037690980.1